Pathway: Phenylalanine metabolism - Gilvimarinus japonicus
KEGG pathway gjp00360
Organism: Gilvimarinus japonicus (Prokaryotes > Bacteria > other Gammaproteobacteria > Gilvimarinus)
Genes are placed on KEGG's reference pathway by orthology. The organism may not use every step.
Only part of this genome's gene assignments is listed here.
Class: Metabolism > Amino acid metabolism

Reactions:
Phenylpyruvate <=> L-Phenylalanine. L-Phenylalanine + 2-Oxoglutarate <=> Phenylpyruvate + L-Glutamate (R00694, EC 2.6.1.9). Catalysed by histidinol-phosphate aminotransferase: hisC (R50076_26830).
